Organism: Nyctiprogne leucopyga. Proteins placed by automatic annotation (unreviewed entries).

Sub-pathway: AMP from 3',5'-cyclic AMP
Step 1 of 1: 3',5'-cyclic-AMP phosphodiesterase (EC 3.1.4.53). Genes: Pde4d_0 (NYCLEU_R02162, A0A7L4CLM1)
  3',5'-cyclic AMP + H2O = AMP + H(+) [RHEA:25277]

Pathway: 3',5'-cyclic AMP degradation (purine metabolism) in Nyctiprogne leucopyga.
